MapMan bin: External stimuli response > multi-stress > regulatory protein (TSPO)
Species: Chlamydomonas reinhardtii
Database: MapMan bin assignment (PLAZA 5.0)
Identifier: 26.12.1
Parent bin: External stimuli response > multi-stress

Genes assigned to this bin (2):
- CHLRE_03g175500v5 (uncharacterized protein)
- CHLRE_24g755497v5 (uncharacterized protein)
